MapMan bin: Protein modification
Species: Trochodendron aralioides
Database: MapMan bin assignment (PLAZA 5.0)
Identifier: 18
Child terms with annotated genes: Protein modification > glycosylation (99); Protein modification > methylation (3); Protein modification > targeting peptide maturation (65); Protein modification > cysteine disulfide formation (25); Protein modification > protein folding (68); Protein modification > acetylation (15); Protein modification > lipidation (42); Protein modification > phosphorylation (1324); Protein modification > ADP-ribosylation (6); Protein modification > tyrosine sulfation (2); Protein modification > S-nitrosylation (3); Protein modification > S-glutathionylation (36); Protein modification > hydroxylation (11)

Protein modification > glycosylation (99):
- TAR119G0002
- TAR333G0004
- TAR362G0130
- TAR362G0319
- TAR362G0778
- TAR362G1026
- TAR365G0358
- TAR369G0154
- TAR369G0994
- TAR371G0342
- TAR371G0529
- TAR374G1176
- TAR374G1216
- TAR374G1363
- TAR375G0128
- TAR375G0183
- TAR375G0363
- TAR375G0462
- TAR375G0984
- TAR376G0049
- TAR376G0190
- TAR376G0372
- TAR376G0677
- TAR376G0792
- TAR376G0977
- TAR376G1187
- TAR381G0209
- TAR381G0440
- TAR381G0498
- TAR381G1570
- TAR383G0075
- TAR383G0145
- TAR383G0172
- TAR383G0253
- TAR383G1006
- TAR622G0446
- TAR622G1290
- TAR623G0075
- TAR623G0387
- TAR623G0426
- TAR623G1089
- TAR624G0170
- TAR624G0284
- TAR624G0947
- TAR624G1374
- TAR625G0342
- TAR625G0769
- TAR626G0320
- TAR626G0408
- TAR626G0744
- TAR626G1291
- TAR626G1727
- TAR626G1778
- TAR627G0500
- TAR627G0502
- TAR627G0990
- TAR627G1156
- TAR628G0085
- TAR628G0550
- TAR628G0779
- TAR628G0795
- TAR628G1330
- TAR628G1389
- TAR628G1407
- TAR628G1650
- TAR629G0569
- TAR629G0974
- TAR629G1000
- TAR629G1027
- TAR629G1571
- TAR629G2010
- TAR629G3065
- TAR629G3083
- TAR629G3200
- TAR633G0277
- TAR633G0333
- TAR633G0702
- TAR633G0725
- TAR633G0796
- TAR633G1209
- TAR633G1501
- TAR633G1568
- TAR633G1670
- TAR633G2274
- TAR633G2464
- TAR633G2480
- TAR636G0750
- TAR636G0893
- TAR636G1000
- TAR636G1105
- TAR636G1134
- TAR636G1324
- TAR636G1355
- TAR636G1512
- TAR636G2087
- TAR636G2423
- TAR636G3605
- TAR636G3670
- TAR654G0003

Protein modification > methylation (3):
- TAR375G0302
- TAR625G1221
- TAR629G2205

Protein modification > targeting peptide maturation (65):
TAR629G0725, TAR633G0614, TAR381G0543, TAR626G0748, TAR375G0868, TAR374G0020, TAR629G2977, TAR375G0726, TAR362G0436, TAR636G0980, TAR369G0324, TAR375G1007, TAR624G0936, TAR362G0008, TAR633G1791, TAR383G0316, TAR625G1289, TAR624G0131, TAR371G0606, TAR381G1366, TAR629G1991, TAR627G0418, TAR362G0387, TAR624G0380, TAR381G0246,
TAR625G0506, TAR629G1658, TAR624G0116, TAR633G1753, TAR371G0820, TAR633G1207, TAR365G0261, TAR636G2771, TAR369G0586, TAR636G3252, TAR383G0031, TAR625G1062, TAR628G0657, TAR362G0098, TAR636G3666, TAR381G0420, TAR622G0553, TAR633G2084, TAR623G1725, TAR633G2589, TAR623G0759, TAR623G1447, TAR622G0382, TAR629G2058, TAR622G0138,
TAR636G2434, TAR626G0150, TAR633G0445, TAR383G1084, TAR622G0658, TAR628G0557, TAR624G1073, TAR623G1108, TAR626G1238, TAR625G1519, TAR626G0074, TAR636G1152, TAR628G1098, TAR627G0448, TAR636G2301

Protein modification > cysteine disulfide formation (25):
- TAR633G1008
- TAR371G0737
- TAR633G2203
- TAR629G1414
- TAR625G0105
- TAR627G0985
- TAR625G0585
- TAR636G1233
- TAR622G0969
- TAR365G0113
- TAR628G0891
- TAR371G0017
- TAR624G0902
- TAR624G1412
- TAR625G0532
- TAR628G1234
- TAR376G0301
- TAR288G0001
- TAR633G1423
- TAR381G0954
- TAR627G0850
- TAR624G1235
- TAR628G0810
- TAR362G0641
- TAR622G1157

Protein modification > protein folding (68):
- TAR629G1914
- TAR629G2387
- TAR636G0917
- TAR629G2851
- TAR371G0894
- TAR636G1333
- TAR629G0341
- TAR369G0302
- TAR376G0466
- TAR623G0600
- TAR623G0610
- TAR376G0878
- TAR625G0006
- TAR629G1911
- TAR625G0057
- TAR376G0612
- TAR636G0099
- TAR381G0616
- TAR636G0461
- TAR369G0045
- TAR623G1099
- TAR625G1305
- TAR374G0814
- TAR371G0135
- TAR628G0680
- TAR626G1335
- TAR365G0833
- TAR362G0793
- TAR627G0858
- TAR636G2828
- TAR374G0088
- TAR626G1755
- TAR624G0683
- TAR369G0137
- TAR381G1119
- TAR362G0108
- TAR633G0034
- TAR623G1289
- TAR381G1630
- TAR375G1119
- TAR629G2898
- TAR622G1298
- TAR636G0269
- TAR369G0679
- TAR626G1661
- TAR720G0004
- TAR636G0962
- TAR376G0781
- TAR636G0978
- TAR365G0307
- TAR365G1011
- TAR624G1009
- TAR628G0795
- TAR636G0356
- TAR381G0849
- TAR636G1968
- TAR636G0788
- TAR365G0823
- TAR549G0001
- TAR376G0231
- TAR674G0003
- TAR628G1316
- TAR536G0004
- TAR633G1392
- TAR622G1080
- TAR636G3493
- TAR625G1317
- TAR496G0002

Protein modification > acetylation (15):
TAR625G1134, TAR623G0044, TAR636G1605, TAR365G0913, TAR633G1565, TAR622G0978, TAR633G2039, TAR362G0773, TAR374G1016, TAR369G0428, TAR625G0264, TAR623G1010, TAR383G0846, TAR624G0871, TAR629G3120

Protein modification > lipidation (42):
TAR160G0002 TAR170G0002 TAR365G0595 TAR365G1079 TAR365G1156 TAR369G0492 TAR371G0349 TAR371G0964 TAR371G1121 TAR374G1603 TAR375G0008 TAR381G0965 TAR383G0301 TAR383G0696 TAR622G0573 TAR623G1609 TAR623G1786 TAR624G0541 TAR624G1278 TAR624G1319 TAR625G0087 TAR625G0169 TAR625G0238 TAR625G0652 TAR626G0183
TAR626G0869 TAR628G0134 TAR628G1415 TAR629G0535 TAR629G2021 TAR629G3145 TAR633G0878 TAR633G0926 TAR633G2073 TAR636G0743 TAR636G1551 TAR636G1861 TAR636G2396 TAR636G2703 TAR636G2798 TAR636G3098 TAR677G0001

Protein modification > phosphorylation (1324):
TAR381G0399, TAR628G0056, TAR376G0737, TAR362G0042, TAR625G1288, TAR362G1276, TAR633G0679, TAR381G1005, TAR623G0217, TAR362G1332, TAR624G0106, TAR629G2136, TAR624G0179, TAR369G0299, TAR633G2368, TAR629G2633, TAR245G0005, TAR626G1631, TAR633G2321, TAR371G1035, TAR374G0981, TAR629G0055, TAR374G0819, TAR624G0605, TAR374G1142,
TAR375G0933, TAR627G1015, TAR633G1287, TAR376G0799, TAR623G0104, TAR629G2528, TAR375G0468, TAR627G1034, TAR625G0529, TAR627G1189, TAR626G1611, TAR365G0606, TAR629G1025, TAR633G2271, TAR383G0861, TAR627G1179, TAR627G0355, TAR633G2710, TAR383G0795, TAR636G1027, TAR627G0404, TAR629G0523, TAR636G3508, TAR629G1729, TAR626G0468,
TAR629G2592, TAR627G0518, TAR381G1402, TAR376G0295, TAR636G2008, TAR636G0213, TAR381G0141, TAR625G0600, TAR628G0245, TAR713G0002, TAR622G0080, TAR627G0871, TAR381G0752, TAR365G0064, TAR376G0183, TAR625G1050, TAR626G0513, TAR629G2802, TAR376G0621, TAR369G0092, TAR629G1235, TAR381G0913, TAR629G0695, TAR627G0976, TAR628G1363,
TAR362G0838, TAR629G0262, TAR626G1051, TAR365G0730, TAR633G0731, TAR629G2667, TAR627G0571, TAR636G0840, TAR108G0001, TAR623G1632, TAR633G0670, TAR636G2545, TAR625G0190, TAR625G0664, TAR629G2343, TAR376G0338, TAR369G0219, TAR625G0377, TAR625G1557, TAR629G0092, TAR141G0002, TAR374G1082, TAR626G0381, TAR625G1144, TAR636G0124,
TAR381G1628, TAR636G2484, TAR375G1042, TAR633G2705, TAR362G1331, TAR633G1663, TAR636G2941, TAR376G0950, TAR628G1575, TAR622G0336, TAR629G2792, TAR636G1047, TAR626G1401, TAR381G1735, TAR624G0838, TAR633G0664, TAR369G0733, TAR013G0003, TAR628G1110, TAR627G0181, TAR375G0478, TAR623G0405, TAR633G1991, TAR633G0227, TAR365G0449,
TAR625G0226, TAR362G1159, TAR374G1521, TAR636G1160, TAR636G2286, TAR383G0446, TAR633G1995, TAR636G2337, TAR622G1060, TAR365G0586, TAR594G0001, TAR636G2820, TAR362G0933, TAR636G1567, TAR365G1111, TAR376G0995, TAR369G0054, TAR585G0001, TAR371G0599, TAR628G0681, TAR381G0197, TAR636G3459, TAR633G1829, TAR626G1178, TAR624G0383,
TAR369G0744, TAR636G3434, TAR629G1876, TAR639G0003, TAR628G1018, TAR383G0249, TAR623G0141, TAR626G1448, TAR628G1737, TAR633G1816, TAR381G0754, TAR624G0861, TAR369G0947, TAR629G0851, TAR633G0298, TAR629G0279, TAR626G0620, TAR628G0960, TAR626G0682, TAR636G0731, TAR369G1153, TAR636G0141, TAR628G0780, TAR381G0687, TAR383G0598,
TAR369G0843, TAR369G0064, TAR622G0287, TAR362G0709, TAR381G0950, TAR486G0002, TAR381G0352, TAR627G0844, TAR374G0767, TAR622G1000, TAR626G0882, TAR629G0190, TAR383G0781, TAR628G0518, TAR369G0001, TAR383G0597, TAR622G0741, TAR376G0377, TAR362G0789, TAR624G0178, TAR628G1326, TAR629G0830, TAR636G0560, TAR383G1083, TAR636G3611,
TAR383G0101, TAR628G0394, TAR375G0165, TAR381G0168, TAR636G3426, TAR629G3018, TAR629G0252, TAR627G0151, TAR626G0129, TAR490G0001, TAR622G0449, TAR622G0037, TAR375G0100, TAR376G0100, TAR624G0474, TAR636G2778, TAR369G0359, TAR633G1110, TAR627G0471, TAR628G1077, TAR626G1409, TAR627G0741, TAR636G3046, TAR633G0871, TAR371G0650,
TAR628G1489, TAR636G1034, TAR624G1174, TAR376G0573, TAR636G1617, TAR633G1280, TAR633G1562, TAR381G1277, TAR376G0415, TAR365G1129, TAR365G1250, TAR362G0567, TAR629G2627, TAR636G1979, TAR628G1059, TAR731G0002, TAR626G1348, TAR625G0481, TAR629G0327, TAR381G0858, TAR362G0956, TAR624G0857, TAR383G0633, TAR626G1814, TAR381G1009,
TAR633G0352, TAR636G2163, TAR626G1233, TAR636G1863, TAR629G0572, TAR633G1297, TAR627G1177, TAR636G0963, TAR633G0422, TAR636G0023, TAR625G0020, TAR627G1188, TAR369G0147, TAR633G0841, TAR636G1312, TAR629G1940, TAR365G0054, TAR376G1082, TAR626G1130, TAR636G0968, TAR376G0636, TAR633G2674, TAR625G1250, TAR629G1561, TAR375G0367,
TAR374G0347, TAR624G0084, TAR720G0001, TAR486G0001, TAR371G0687, TAR636G3301, TAR381G1381, TAR628G0221, TAR622G0019, TAR369G0272, TAR633G0258, TAR636G1786, TAR629G0956, TAR626G0698, TAR622G0493, TAR636G0355, TAR629G3175, TAR626G1641, TAR625G0132, TAR636G3002, TAR626G1289, TAR369G0709, TAR626G0999, TAR383G0676, TAR371G0713,
TAR626G1941, TAR375G0316, TAR365G0477, TAR375G0999, TAR625G0241, TAR623G0746, TAR636G3148, TAR633G0591, TAR374G1394, TAR627G1047, TAR376G0907, TAR633G2371, TAR626G0759, TAR633G0625, TAR362G0822, TAR376G0224, TAR633G0483, TAR376G0220, TAR624G0557, TAR376G0102, TAR629G2796, TAR624G1150, TAR629G0504, TAR636G0638, TAR625G0737,
TAR381G1696, TAR628G0661, TAR629G1807, TAR626G1536, TAR628G0712, TAR362G1302, TAR633G1761, TAR374G1023, TAR622G1116, TAR369G0242, TAR622G1061, TAR636G1850, TAR624G0201, TAR093G0001, TAR374G0569, TAR623G0364, TAR376G0302, TAR625G0393, TAR623G0500, TAR381G0081, TAR622G0116, TAR020G0006, TAR633G0624, TAR622G0198, TAR625G0792,
TAR374G1080, TAR624G0401, TAR629G3268, TAR633G1358, TAR629G1640, TAR362G0015, TAR623G0249, TAR381G0787, TAR629G3430, TAR636G2574, TAR629G0146, TAR633G2780, TAR374G1401, TAR628G1319, TAR449G0004, TAR369G0636, TAR626G1496, TAR623G1592, TAR376G1068, TAR633G1454, TAR623G0530, TAR628G1480, TAR628G1432, TAR365G0464, TAR626G0233,
TAR633G0797, TAR376G0309, TAR374G0862, TAR446G0003, TAR628G0459, TAR622G1309, TAR376G0852, TAR633G2143, TAR626G0049, TAR633G1800, TAR636G1616, TAR383G0360, TAR629G0621, TAR622G0022, TAR627G0806, TAR625G0435, TAR636G1694, TAR625G0517, TAR402G0005, TAR365G0597, TAR376G0531, TAR636G0748, TAR627G0520, TAR626G1907, TAR381G1612,
TAR636G2308, TAR636G1254, TAR633G0761, TAR622G0408, TAR365G0321, TAR636G0115, TAR626G1879, TAR369G0918, TAR626G1544, TAR623G0012, TAR636G1886, TAR381G1128, TAR362G1078, TAR629G0237, TAR376G0720, TAR633G1774, TAR629G1793, TAR629G0870, TAR628G0862, TAR623G1696, TAR374G1122, TAR506G0002, TAR383G0703, TAR636G0063, TAR434G0001,
TAR369G1004, TAR375G0163, TAR142G0002, TAR625G1495, TAR628G1287, TAR633G1752, TAR629G0681, TAR633G1949, TAR627G0854, TAR374G1456, TAR636G2794, TAR374G1615, TAR365G0740, TAR629G2937, TAR468G0015, TAR624G0527, TAR371G0100, TAR376G0965, TAR624G0373, TAR365G0206, TAR362G0013, TAR636G2074, TAR636G2424, TAR428G0001, TAR627G1101,
TAR633G1085, TAR633G1552, TAR629G0731, TAR383G0453, TAR633G2470, TAR622G0556, TAR625G1068, TAR629G2844, TAR624G0836, TAR369G0128, TAR633G0423, TAR633G0656, TAR041G0001, TAR381G0507, TAR369G1101, TAR629G0712, TAR628G1041, TAR625G1019, TAR629G2184, TAR625G1270, TAR629G0170, TAR624G1430, TAR628G0946, TAR375G0075, TAR375G1116,
TAR374G1734, TAR623G0617, TAR369G0397, TAR629G1496, TAR636G0132, TAR413G0008, TAR627G1111, TAR622G1155, TAR629G3275, TAR623G0297, TAR623G0365, TAR622G0084, TAR365G0885, TAR362G1120, TAR628G0563, TAR383G0153, TAR625G0625, TAR376G0404, TAR383G0680, TAR376G0657, TAR626G0827, TAR625G0144, TAR636G3438, TAR374G0301, TAR627G1014,
TAR628G0248, TAR624G1310, TAR629G3487, TAR623G0887, TAR629G0783, TAR623G0026, TAR383G0951, TAR371G1057, TAR625G0249, TAR622G1070, TAR369G0777, TAR622G0716, TAR604G0001, TAR625G1242, TAR626G1881, TAR625G0869, TAR628G0246, TAR371G0735, TAR374G1532, TAR625G1189, TAR383G0775, TAR629G2052, TAR629G0137, TAR633G0321, TAR050G0003,
TAR629G1926, TAR626G1461, TAR374G1469, TAR374G1579, TAR629G2949, TAR636G2748, TAR365G0634, TAR633G2069, TAR629G1338, TAR627G0489, TAR633G1131, TAR623G0257, TAR381G0164, TAR627G0472, TAR636G3398, TAR636G0136, TAR633G2181, TAR381G1162, TAR633G2823, TAR381G0736, TAR636G1133, TAR013G0001, TAR723G0004, TAR383G1011, TAR636G1652,
TAR381G0556, TAR629G2700, TAR481G0002, TAR629G2723, TAR633G2134, TAR433G0006, TAR627G0751, TAR376G0433, TAR627G0198, TAR413G0003, TAR365G0053, TAR365G0372, TAR622G1140, TAR365G0266, TAR629G2259, TAR627G0417, TAR371G1272, TAR362G0036, TAR376G0681, TAR376G0627, TAR369G0205, TAR371G0772, TAR427G0001, TAR374G0534, TAR629G3193,
TAR636G3272, TAR627G0031, TAR629G1303, TAR376G0524, TAR374G0454, TAR636G1509, TAR629G2216, TAR376G0739, TAR626G1377, TAR636G0662, TAR623G0623, TAR376G0753, TAR633G2136, TAR376G1168, TAR371G0617, TAR625G1098, TAR362G0916, TAR623G0811, TAR383G1075, TAR371G0458, TAR623G0103, TAR636G1170, TAR623G1527, TAR625G1541, TAR627G0982,
TAR636G2495, TAR369G0883, TAR381G0373, TAR625G0714, TAR627G1192, TAR383G1082, TAR362G0677, TAR371G1254, TAR371G0377, TAR623G0522, TAR633G1487, TAR004G0003, TAR627G0149, TAR668G0002, TAR362G1188, TAR627G1119, TAR371G0110, TAR383G0447, TAR381G0839, TAR627G0125, TAR629G2711, TAR381G0048, TAR626G0159, TAR437G0001, TAR629G1015,
TAR622G0428, TAR636G1832, TAR633G2737, TAR628G0281, TAR626G0564, TAR636G0407, TAR627G1169, TAR633G0339, TAR622G0317, TAR376G0376, TAR636G3233, TAR371G0268, TAR633G0645, TAR365G0086, TAR633G0674, TAR371G1093, TAR633G0225, TAR625G0608, TAR624G1112, TAR374G0472, TAR376G0378, TAR629G2261, TAR374G1404, TAR636G2198, TAR376G1171,
TAR625G0269, TAR628G1305, TAR381G0130, TAR636G2466, TAR375G1040, TAR623G0592, TAR636G3240, TAR627G0385, TAR636G1670, TAR626G0014, TAR365G0231, TAR628G0464, TAR626G1099, TAR626G1968, TAR636G0738, TAR625G0540, TAR633G2453, TAR625G0961, TAR636G3174, TAR636G3042, TAR369G1074, TAR624G1225, TAR362G0179, TAR636G0497, TAR371G1014,
TAR633G2540, TAR626G0025, TAR624G0685, TAR627G0044, TAR371G0353, TAR625G0804, TAR636G1772, TAR375G1088, TAR626G0110, TAR362G1335, TAR376G0193, TAR636G2518, TAR636G1184, TAR628G0166, TAR636G3256, TAR636G2020, TAR636G0584, TAR629G3116, TAR627G0759, TAR624G0357, TAR626G0292, TAR627G1075, TAR410G0004, TAR636G3270, TAR626G0821,
TAR629G0892, TAR054G0002, TAR629G0186, TAR626G0536, TAR362G0216, TAR413G0005, TAR648G0005, TAR623G0528, TAR636G2029, TAR633G0714, TAR362G1169, TAR636G0215, TAR381G1670, TAR633G0185, TAR633G2782, TAR636G0357, TAR383G0658, TAR629G1860, TAR636G3692, TAR374G0775, TAR627G0719, TAR625G0774, TAR636G3338, TAR626G1784, TAR625G1356,
TAR625G0464, TAR627G0652, TAR371G0691, TAR487G0002, TAR625G1246, TAR383G0587, TAR626G1370, TAR636G2295, TAR365G1262, TAR636G2561, TAR626G1539, TAR375G0914, TAR629G1100, TAR629G0122, TAR371G0870, TAR381G1667, TAR365G0964, TAR369G0844, TAR629G3209, TAR628G1133, TAR626G0653, TAR636G0388, TAR374G1629, TAR369G0840, TAR376G0583,
TAR628G1635, TAR629G2753, TAR376G0877, TAR624G1375, TAR627G0725, TAR624G0536, TAR629G0340, TAR369G1145, TAR628G1057, TAR624G1438, TAR624G0760, TAR374G1336, TAR629G0583, TAR628G0890, TAR098G0001, TAR633G2722, TAR633G0710, TAR633G0832, TAR371G1045, TAR365G1229, TAR636G2813, TAR376G1140, TAR047G0001, TAR626G0139, TAR623G1021,
TAR629G1690, TAR629G1106, TAR633G0987, TAR626G1884, TAR374G1693, TAR369G0661, TAR374G0993, TAR623G1197, TAR625G0077, TAR362G0723, TAR633G0187, TAR633G1383, TAR374G0194, TAR633G1271, TAR624G0288, TAR376G0982, TAR365G0258, TAR362G1221, TAR628G1011, TAR383G0010, TAR374G1155, TAR626G0693, TAR626G1144, TAR383G0877, TAR374G0390,
TAR623G0645, TAR628G0230, TAR381G1362, TAR374G1559, TAR626G1967, TAR623G1326, TAR633G0431, TAR362G1074, TAR383G0908, TAR628G1101, TAR633G2416, TAR627G0532, TAR375G0633, TAR636G0068, TAR383G0841, TAR628G0725, TAR633G0999, TAR362G0937, TAR362G0461, TAR626G0215, TAR381G0198, TAR374G1620, TAR628G0684, TAR376G0408, TAR376G0620,
TAR482G0002, TAR625G0854, TAR383G0733, TAR516G0008, TAR627G0442, TAR629G1041, TAR369G0373, TAR517G0006, TAR626G0158, TAR371G0321, TAR376G0485, TAR375G0134, TAR369G0637, TAR376G0120, TAR627G0870, TAR633G0849, TAR374G0924, TAR365G0943, TAR623G1410, TAR365G0462, TAR374G0320, TAR374G0898, TAR376G0729, TAR627G0848, TAR629G1566,
TAR636G3296, TAR624G0350, TAR629G1705, TAR623G0353, TAR625G0138, TAR374G0674, TAR320G0001, TAR628G1096, TAR376G0484, TAR626G0248, TAR629G2722, TAR362G0700, TAR381G1237, TAR625G0723, TAR633G2323, TAR383G0173, TAR629G2820, TAR381G1135, TAR624G1362, TAR623G1338, TAR628G0567, TAR633G0705, TAR622G0421, TAR625G0519, TAR627G0928,
TAR636G0848, TAR622G0404, TAR623G0175, TAR626G1827, TAR629G3435, TAR383G0121, TAR626G0837, TAR633G2451, TAR636G0246, TAR381G1463, TAR357G0006, TAR381G0723, TAR376G0853, TAR371G0501, TAR633G1871, TAR628G1672, TAR626G1748, TAR629G1831, TAR633G1218, TAR622G0107, TAR633G1268, TAR633G1042, TAR627G0116, TAR626G1319, TAR636G0841,
TAR633G1489, TAR624G0405, TAR365G1087, TAR629G0987, TAR625G1351, TAR369G0974, TAR623G1525, TAR636G1474, TAR636G2755, TAR629G0010, TAR636G0836, TAR371G0684, TAR633G2581, TAR622G0604, TAR622G1282, TAR633G2827, TAR626G1950, TAR365G0068, TAR629G3450, TAR622G1325, TAR624G0090, TAR623G0737, TAR633G1745, TAR383G0643, TAR623G0112,
TAR365G1238, TAR375G0256, TAR636G1776, TAR376G0369, TAR381G1032, TAR623G1500, TAR633G0376, TAR629G0120, TAR625G0251, TAR636G3361, TAR365G0312, TAR628G0790, TAR623G0110, TAR369G0499, TAR371G0999, TAR633G1557, TAR383G0963, TAR624G0969, TAR623G0201, TAR623G1337, TAR633G2103, TAR633G0067, TAR624G1178, TAR636G2483, TAR624G1169,
TAR625G0521, TAR629G1138, TAR622G1092, TAR627G0075, TAR629G3531, TAR625G1202, TAR626G0252, TAR376G0885, TAR624G0570, TAR332G0001, TAR633G2294, TAR625G0097, TAR628G0875, TAR624G0234, TAR636G2678, TAR636G3247, TAR365G0125, TAR374G0656, TAR622G0829, TAR623G0241, TAR622G1117, TAR624G0054, TAR371G0751, TAR558G0002, TAR623G1605,
TAR369G0534, TAR641G0002, TAR362G0929, TAR376G0646, TAR365G0815, TAR371G0701, TAR625G1296, TAR625G0685, TAR623G0470, TAR627G0045, TAR629G0904, TAR636G1414, TAR633G0110, TAR625G0343, TAR626G0329, TAR627G0100, TAR629G0395, TAR374G0406, TAR623G1773, TAR633G0323, TAR365G1228, TAR629G3013, TAR374G0669, TAR636G2849, TAR626G1265,
TAR626G1520, TAR628G0650, TAR376G0610, TAR629G3107, TAR365G0281, TAR374G1210, TAR623G1759, TAR381G1186, TAR376G0656, TAR627G1135, TAR636G2560, TAR624G0449, TAR633G1379, TAR622G1263, TAR633G1588, TAR636G2129, TAR362G1236, TAR362G0706, TAR636G3512, TAR626G0866, TAR362G1009, TAR636G1557, TAR376G0794, TAR540G0002, TAR636G2801,
TAR636G0373, TAR628G0827, TAR629G0850, TAR371G0812, TAR628G1232, TAR374G0220, TAR623G0963, TAR623G0787, TAR636G0643, TAR365G1170, TAR381G0112, TAR559G0001, TAR376G0373, TAR633G0398, TAR629G0308, TAR647G0001, TAR374G0410, TAR374G0235, TAR383G0751, TAR626G0457, TAR626G1361, TAR636G2708, TAR381G0909, TAR505G0001, TAR629G2163,
TAR627G1145, TAR109G0002, TAR383G0847, TAR628G1499, TAR628G1671, TAR376G0530, TAR624G0125, TAR627G0098, TAR627G0217, TAR374G1580, TAR623G1642, TAR636G2729, TAR623G0204, TAR633G0274, TAR381G0779, TAR627G0611, TAR636G1407, TAR633G2083, TAR629G3171, TAR622G0357, TAR688G0003, TAR374G0303, TAR629G2007, TAR362G0079, TAR633G1849,
TAR629G0157, TAR636G1055, TAR623G1245, TAR365G1245, TAR629G2786, TAR623G1239, TAR628G1589, TAR629G1098, TAR374G0064, TAR623G1710, TAR371G0658, TAR633G0687, TAR383G0441, TAR633G2236, TAR375G0419, TAR371G0997, TAR381G1507, TAR625G0541, TAR375G0966, TAR369G1026, TAR627G1064, TAR624G0390, TAR625G0322, TAR625G0720, TAR633G2483,
TAR376G0249, TAR627G0680, TAR636G0888, TAR636G1287, TAR629G1861, TAR413G0007, TAR629G2384, TAR381G0968, TAR636G2486, TAR627G0178, TAR362G0093, TAR383G0147, TAR625G0533, TAR629G0732, TAR633G2612, TAR636G2447, TAR622G0023, TAR623G1485, TAR623G0565, TAR626G1182, TAR636G2746, TAR636G2959, TAR375G1068, TAR535G0008, TAR623G0907,
TAR623G1647, TAR371G0203, TAR636G2084, TAR624G1335, TAR633G2535, TAR623G0105, TAR383G0141, TAR633G1205, TAR627G0126, TAR624G1309, TAR371G0844, TAR626G0981, TAR626G0246, TAR623G0007, TAR376G1026, TAR365G0813, TAR381G0663, TAR374G0240, TAR369G0239, TAR622G0008, TAR636G3503, TAR383G0479, TAR365G0533, TAR626G1875, TAR365G1028,
TAR374G0764, TAR622G1284, TAR371G0757, TAR685G0003, TAR305G0004, TAR375G0588, TAR376G0607, TAR375G0127, TAR623G1161, TAR623G0674, TAR362G0637, TAR633G0786, TAR371G1250, TAR629G0619, TAR623G1189, TAR376G0006, TAR636G0829, TAR629G0937, TAR626G0699, TAR362G1098, TAR628G1257, TAR633G2477, TAR625G0480, TAR371G0367, TAR622G1104,
TAR627G0661, TAR628G0942, TAR362G1337, TAR622G0686, TAR624G0029, TAR629G1411, TAR365G0912, TAR374G1175, TAR375G0685, TAR628G0351, TAR627G0477, TAR371G0534, TAR627G0863, TAR629G0939, TAR625G0414, TAR633G1825, TAR381G0475, TAR371G0331, TAR365G0812, TAR626G1649, TAR636G3657, TAR627G1132, TAR623G0827, TAR629G0907, TAR626G0100,
TAR633G1488, TAR624G0226, TAR375G0374, TAR411G0002, TAR629G3395, TAR636G1875, TAR624G1213, TAR622G1415, TAR625G1015, TAR623G1597, TAR633G1052, TAR636G0740, TAR636G3544, TAR623G1275, TAR627G0686, TAR375G0599, TAR626G1537, TAR636G1781, TAR629G1276, TAR624G0892, TAR628G0504, TAR629G1956, TAR383G1066, TAR381G0941, TAR623G1690,
TAR628G1228, TAR625G1396, TAR623G0598, TAR628G1649, TAR374G1707, TAR369G0865, TAR623G0762, TAR497G0008, TAR564G0001, TAR625G0424, TAR627G0062, TAR636G2377, TAR633G2205, TAR623G0874, TAR628G0065, TAR365G0072, TAR365G0646, TAR374G0851, TAR622G1004, TAR625G0599, TAR629G0630, TAR365G0783, TAR626G0314, TAR381G1157, TAR633G0696,
TAR628G0999, TAR383G0089, TAR627G1041, TAR383G0295, TAR633G2068, TAR625G0382, TAR383G0420, TAR381G0308, TAR626G0151, TAR629G0967, TAR622G0409, TAR627G0250, TAR622G0599, TAR374G0353, TAR633G1170, TAR622G1154, TAR636G3687, TAR381G1256, TAR375G0908, TAR375G0923, TAR627G0538, TAR375G0350, TAR369G0369, TAR636G1674, TAR628G0217,
TAR371G0670, TAR029G0003, TAR371G0333, TAR626G0849, TAR622G0159, TAR628G1016, TAR622G0012, TAR629G0300, TAR629G2169, TAR625G1469, TAR376G0219, TAR624G0629, TAR626G1787, TAR376G0837, TAR627G0249, TAR362G0531, TAR629G3144, TAR636G2238, TAR626G0071, TAR625G1083, TAR381G1717, TAR633G1038, TAR629G2989, TAR627G0551, TAR376G0779,
TAR633G1692, TAR624G1145, TAR365G1200, TAR636G2009, TAR362G1047, TAR371G0204, TAR631G0006, TAR473G0002, TAR371G1258, TAR362G1029, TAR376G0039, TAR636G2419, TAR633G0930, TAR636G2039, TAR624G0682, TAR633G1104, TAR633G0643, TAR381G0006, TAR369G1021, TAR371G0206, TAR628G0146, TAR623G1363, TAR381G1271, TAR633G2282

Protein modification > ADP-ribosylation (6):
TAR362G0102, TAR636G3322, TAR623G0709, TAR636G2196, TAR633G2006, TAR636G0525

Protein modification > tyrosine sulfation (2):
TAR633G0246 TAR636G2205

Protein modification > S-nitrosylation (3):
TAR094G0005 TAR633G0549 TAR636G2015

Protein modification > S-glutathionylation (36):
- TAR355G0001
- TAR355G0004
- TAR362G0338
- TAR362G1170
- TAR365G0026
- TAR365G0237
- TAR365G0250
- TAR365G0585
- TAR365G0716
- TAR365G1140
- TAR365G1164
- TAR365G1244
- TAR371G0829
- TAR374G0941
- TAR383G0170
- TAR460G0002
- TAR478G0001
- TAR589G0003
- TAR621G0001
- TAR624G0239
- TAR626G0603
- TAR627G0214
- TAR628G0450
- TAR628G0531
- TAR629G0501
- TAR629G2576
- TAR633G0537
- TAR633G0800
- TAR633G1724
- TAR633G1903
- TAR636G0329
- TAR636G1101
- TAR636G1297
- TAR636G1306
- TAR636G1770
- TAR636G3494

Protein modification > hydroxylation (11):
TAR628G1626 TAR625G0800 TAR628G0663 TAR362G0566 TAR381G1188 TAR375G0637 TAR369G1033 TAR625G1457 TAR622G1119 TAR376G0175 TAR636G0127
